ABC-family protein mediated transport

Organism: Schizosaccharomyces pombe
Source: Reactome R-SPO-382556; GO: transmembrane transport (GO:0055085)

Inferred computationally, by protein orthology, from the curated human pathway; names of forms and residue numbers follow that pathway's proteins.

Part of: Transport of small molecules
Sub-pathways:
- Mitochondrial ABC transporters

References, PMID: 11435397, 19234479, 12045106, 15209530

Steps, following the curated links (steps without a link are placed after those that make their inputs):

Step 1: CFTR transits to the plasma membrane
Reaction: Homologues of CFTR [endoplasmic reticulum membrane] -> Homologues of CFTR [plasma membrane]
Where:
  Homologues of CFTR = any of CFTR (abc1), CFTR (abc4)
References, PMID: 24685677
Next: step 2, step 3

Step 2: HCO3- transport through ion channel
Reaction: H2O [cytosol] + HCO3- [cytosol] + ATP [cytosol] -> ADP [cytosol] + Pi [cytosol] + HCO3- [extracellular region]
Catalysed by: Homologues of CFTR [plasma membrane], chloride channel regulator activity
Where:
  HCO3- = hydrogencarbonate
References, PMID: 12403779, 1377674, 11562789

Step 3: CFTR transports Cl- from cytosol to extracellular region
Reaction: H2O [cytosol] + ATP [cytosol] + Cl- [cytosol] -> ADP [cytosol] + Pi [cytosol] + Cl- [extracellular region]
Catalysed by: Homologues of CFTR [plasma membrane], chloride transmembrane transporter activity
References, PMID: 2475911, 22178883

Step 4: ABCA8,B1,B5 transport xenobiotics from cytosol to extracellular region
Reaction: H2O [cytosol] + xenobiotics (ABCB1) [cytosol] + ATP [cytosol] -> ADP [cytosol] + Pi [cytosol] + xenobiotics (ABCB1) [extracellular region]
Catalysed by: ABCA8/B1/B5 [plasma membrane], ATPase-coupled transmembrane transporter activity (EC 7.2.2)
Where:
  xenobiotics (ABCB1) = any of actinomycin D, azithromycin, bisantrene, budesonide, colchicine, daunorubicin, DEXA, docetaxel, doxorubicin, erythromycin, etoposide, gramicidin D, imatinib, irinotecan, melphalan, methylprednisolone, paclitaxel, PREDL, prednisone, ramipril, ramiprilat, temozolomide, teniposide, vinblastine, vincristine
  actinomycin D = Dactinomycin [PubChem Compound:457193]
  azithromycin = azithromycin [Guide to Pharmacology:6510]
  bisantrene = bisantrene [PubChem Compound:5351322]
  budesonide = budesonide [Guide to Pharmacology:7434]
  colchicine = colchicine [Guide to Pharmacology:2367]
  daunorubicin = daunorubicin [Guide to Pharmacology:7063]
  DEXA = dexamethasone [Guide to Pharmacology:2768]
  docetaxel = docetaxel [Guide to Pharmacology:6809]
  doxorubicin = doxorubicin [Guide to Pharmacology:7069]
  erythromycin = erythromycin [Guide to Pharmacology:1456]
  etoposide = etoposide [Guide to Pharmacology:6815]
  gramicidin D = gramicidin D [PubChem Compound:45267103]
  imatinib = imatinib [Guide to Pharmacology:5687]
  irinotecan = irinotecan [Guide to Pharmacology:6823]
  melphalan = melphalan [Guide to Pharmacology:7620]
  methylprednisolone = methylprednisolone [Guide to Pharmacology:7088]
  paclitaxel = paclitaxel [Guide to Pharmacology:2770]
  PREDL = prednisolone [Guide to Pharmacology:2866]
  prednisone = prednisone [Guide to Pharmacology:7096]
  ramipril = ramipril [Guide to Pharmacology:6339]
  ramiprilat = ramiprilat [Guide to Pharmacology:6344]
  temozolomide = temozolomide [Guide to Pharmacology:7301]
  teniposide = teniposide [Guide to Pharmacology:6843]
  vinblastine = vinblastine [Guide to Pharmacology:6851]
  vincristine = vincristine [Guide to Pharmacology:6785]
  ABCA8/B1/B5 = any of Homologues of ABCB1, Homologues of ABCB5
  Homologues of ABCB1 = any of ABCB1 (pmd1), ABCB1 (mam1), ABCB1 (hmt1), ABCB1 (mdl1)
  Homologues of ABCB5 = any of ABCB5 (pmd1), ABCB5 (mam1), ABCB5 (hmt1), ABCB5 (mdl1)
References, PMID: 10484077, 20621639, 18282684, 1359686, 14661924, 19135557, 9652413, 2900833, 3457471, 1356264, 19862647, 12379510, 9816258, 10665657, 12379217, 2898143, 7865904, 15899824, 23063411, 12604685, 3472246, 20583968, 15472518, 26208431, 15175422, 32981041, 1352877, 11504826, 28132103, 1968359, 2570070, 19447222

Step 5: The ABCC family mediates organic anion transport
Reaction: H2O [cytosol] + organic anion [cytosol] + ATP [cytosol] -> organic anion [extracellular region] + ADP [cytosol] + Pi [cytosol]
Catalysed by: ABCCs [plasma membrane], ATPase-coupled transmembrane transporter activity (EC 7.2.2)
Where:
  ABCCs = any of Homologues of ABCC1, Homologues of ABCC2, ABCC3 (abc2), Homologues of ABCC4, Homologues of ABCC6, Homologues of CFTR, Homologues of ABCC9
  Homologues of ABCC1 = any of ABCC1 (abc2), ABCC1 (abc3)
  Homologues of ABCC2 = any of ABCC2 (abc2), ABCC2 (abc3)
  Homologues of ABCC4 = any of ABCC4 (abc1), ABCC4 (abc4)
  Homologues of ABCC6 = any of ABCC6 (abc2), ABCC6 (abc3)
  Homologues of ABCC9 = any of ABCC9 (abc2), ABCC9 (abc3)
References, PMID: 16816140

Step 6: ABCB9 transports peptides from cytosol to lysosomal lumen
Reaction: H2O [cytosol] + 23mer peptide [cytosol] + ATP [cytosol] -> ADP [cytosol] + Pi [cytosol] + 23mer peptide [lysosomal lumen]
Catalysed by: ABCB9 dimer [lysosomal membrane], ABC-type oligopeptide transporter activity (EC 7.4.2.6)
Where:
  ABCB9 dimer = complex of 2 Homologues of ABCB9
  Homologues of ABCB9 = any of ABCB9 (pmd1), ABCB9 (mam1), ABCB9 (hmt1), ABCB9 (mdl1)
References, PMID: 10748049, 15863492, 18434309, 17977821

Step 7: ABCB4 transports PC from plasma membrane to extracellular region
Reaction: H2O [cytosol] + PC [plasma membrane] + ATP [cytosol] -> PC [extracellular region] + ADP [cytosol] + Pi [cytosol]
Catalysed by: Homologues of ABCB4 [plasma membrane], phospholipid transfer activity
Where:
  PC = 1,2-diacyl-sn-glycero-3-phosphocholine
  Homologues of ABCB4 = any of ABCB4 (pmd1), ABCB4 (mam1), ABCB4 (hmt1), ABCB4 (mdl1)
References, PMID: 17523162, 25133187

Step 8: ABCF1 binds EIF2
Reaction: EIF2S1:EIF2S2:EIF2S3 + ABCF1 (elf1) -> ABCF1:EIF2S1:EIF2S2:EIF2S3
Location: cytosol
Where:
  EIF2S1:EIF2S2:EIF2S3 = complex of EIF2S3 (tif213), tif211, tif212
  ABCF1:EIF2S1:EIF2S2:EIF2S3 = complex of EIF2S1:EIF2S2:EIF2S3, ABCF1 (elf1)
References, PMID: 19570978, 17894550

Members (sub-pathways included) (13): abc1, abc2, abc3, abc4, atm1, elf1, hmt1, mam1, mdl1, pmd1, tif211, tif212, tif213